Organism: Aeromonas molluscorum 848. Proteins placed by automatic annotation (unreviewed entries).

Sub-pathway: 1-deoxy-D-xylulose 5-phosphate from D-glyceraldehyde 3-phosphate and pyruvate
Step 1 of 1: 1-deoxy-D-xylulose-5-phosphate synthase (EC 2.2.1.7). Genes: dxs (G113_13824, R1H1Q3)
  D-glyceraldehyde 3-phosphate + pyruvate + H(+) = 1-deoxy-D-xylulose 5-phosphate + CO2 [RHEA:12605]

Pathway: 1-deoxy-D-xylulose 5-phosphate biosynthesis (metabolic intermediate biosynthesis) in Aeromonas molluscorum 848.
